LPS lipid A biosynthesis in Idiomarina tyrosinivorans

Class: Bacterial outer membrane biogenesis. Proteins placed by automatic annotation (unreviewed entries).

Member: glucosamine-1-phosphate N-acetyltransferase (EC 2.3.1.157); UDP-N-acetylglucosamine diphosphorylase (EC 2.7.7.23). Genes: glmU (CWI84_02305, A0A432ZST7)
  alpha-D-glucosamine 1-phosphate + acetyl-CoA = N-acetyl-alpha-D-glucosamine 1-phosphate + CoA + H(+) [RHEA:13725]
  N-acetyl-alpha-D-glucosamine 1-phosphate + UTP + H(+) = UDP-N-acetyl-alpha-D-glucosamine + diphosphate [RHEA:13509]
Member: UDP-3-O-(3-hydroxymyristoyl)glucosamine N-acyltransferase (EC 2.3.1.191). Genes: lpxD (CWI84_05795, A0A432ZRN7)
  a UDP-3-O-[(3R)-3-hydroxyacyl]-alpha-D-glucosamine + a (3R)-hydroxyacyl-[ACP] = a UDP-2-N,3-O-bis[(3R)-3-hydroxyacyl]-alpha-D-glucosamine + holo-[ACP] + H(+) [RHEA:53836]
Member: lipid-A-disaccharide synthase (EC 2.4.1.182). Genes: lpxB (CWI84_05810, A0A432ZRS2)
  a lipid X + a UDP-2-N,3-O-bis[(3R)-3-hydroxyacyl]-alpha-D-glucosamine = a lipid A disaccharide + UDP + H(+) [RHEA:67828]
